Organism: Davidia involucrata
Source: MapMan bin assignment (PLAZA 5.0)

Genes assigned to this bin (1):
- Dinv43692

MapMan bin: Cell cycle organisation > mitosis and meiosis > meiotic recombination > DNA strand exchange > RAD51c-XRCC3 accessory DSB repair heterodimer > component RAD51C
Identifier: 13.3.5.4.3.1
Parent bin: Cell cycle organisation > mitosis and meiosis > meiotic recombination > DNA strand exchange > RAD51c-XRCC3 accessory DSB repair heterodimer
